L-glutamate biosynthesis via GLT pathway in Hirsutella minnesotensis 3608

Class: Amino-acid biosynthesis. Proteins placed by automatic annotation (unreviewed entries).

Sub-pathway: L-glutamate from 2-oxoglutarate and L-glutamine (NAD(+) route)
Step 1 of 1: glutamate synthase (NADH) (EC 1.4.1.14). Genes: HIM_05060 (A0A0F8A0T3)
  2 L-glutamate + NAD(+) = L-glutamine + 2-oxoglutarate + NADH + H(+) [RHEA:13753]
